# RNA biosynthesis > RNA polymerase II-dependent transcription > transcription co-activation > MEDIATOR complex > tail module > component MED5/MED24/MED33

Organism: Eragrostis curvula
Source: MapMan bin assignment (PLAZA 5.0)

Genes assigned to this bin (4):
EJB05_10524, EJB05_13494, EJB05_34815, EJB05_53380

Identifier: 15.3.4.4.3.3
Parent bin: RNA biosynthesis > RNA polymerase II-dependent transcription > transcription co-activation > MEDIATOR complex > tail module
